# Sesquiterpenoid and triterpenoid biosynthesis - Streptomyces rapamycinicus
KEGG pathway src00909
Organism: Streptomyces rapamycinicus (Prokaryotes > Bacteria > Actinomycetota > Streptomyces)
Projected from a reference pathway through KEGG orthologs, so not all of it need apply to this organism.
Class: Metabolism > Metabolism of terpenoids and polyketides

## Reactions
  Squalene <=> Diploptene (R07322, EC 5.4.99.17). Catalysed by squalene-hopene/tetraprenyl-beta-curcumene cyclase: M271_11170.
  Squalene => Diplopterol. Squalene + H2O <=> Diplopterol (R07323, EC 4.2.1.129). Catalysed by squalene-hopene/tetraprenyl-beta-curcumene cyclase: M271_11170.
  trans,trans-Farnesyl diphosphate => (1E,4S,5E,7R)-Germacra-1(10),5-dien-11-ol. trans,trans-Farnesyl diphosphate + H2O <=> (1E,4S,5E,7R)-Germacra-1(10),5-dien-11-ol + Diphosphate (R07647, EC 4.2.3.22). Catalysed by germacradienol/geosmin synthase: M271_26075.
  (1E,4S,5E,7R)-Germacra-1(10),5-dien-11-ol => Geosmin. (1E,4S,5E,7R)-Germacra-1(10),5-dien-11-ol + H2O <=> Geosmin + Acetone (R09487, EC 4.1.99.16). Catalysed by germacradienol/geosmin synthase: M271_26075.
  trans,trans-Farnesyl diphosphate => (-)-Germacrene D. trans,trans-Farnesyl diphosphate <=> (-)-Germacrene D + Diphosphate (R07648, EC 4.2.3.75). Catalysed by germacradienol/geosmin synthase: M271_26075.
